Organism: Plasmodiophora brassicae. Proteins placed by automatic annotation (unreviewed entries).

Sub-pathway: L-homocysteine from S-adenosyl-L-homocysteine
Step 1 of 1: adenosylhomocysteinase (EC 3.13.2.1). Genes: PBRA_004966 (A0A0G4IMG6)
  S-adenosyl-L-homocysteine + H2O = L-homocysteine + adenosine [RHEA:21708]

Pathway: L-homocysteine biosynthesis (amino-acid biosynthesis) in Plasmodiophora brassicae.
